L-leucine biosynthesis in Cutibacterium avidum ATCC 25577

Class: Amino-acid biosynthesis. Proteins placed by automatic annotation (unreviewed entries).

Sub-pathway: L-leucine from 3-methyl-2-oxobutanoate
Step 1 of 4: 2-isopropylmalate synthase (EC 2.3.3.13). Genes: leuA (HMPREF9153_2027, G4D005)
  3-methyl-2-oxobutanoate + acetyl-CoA + H2O = (2S)-2-isopropylmalate + CoA + H(+) [RHEA:21524]
Step 2 of 4: 3-isopropylmalate dehydratase (EC 4.2.1.33). Genes: leuC (HMPREF9153_1603, G4CYJ6), leuD (HMPREF9153_1604, G4CYJ7)
  (2R,3S)-3-isopropylmalate = (2S)-2-isopropylmalate [RHEA:32287]
Step 4 of 4: branched-chain-amino-acid transaminase (EC 2.6.1.42). Genes: ilvE (HMPREF9153_1598, G4CYJ1)
  L-leucine + 2-oxoglutarate = 4-methyl-2-oxopentanoate + L-glutamate [RHEA:18321]
  L-valine + 2-oxoglutarate = 3-methyl-2-oxobutanoate + L-glutamate [RHEA:24813]
  L-isoleucine + 2-oxoglutarate = (S)-3-methyl-2-oxopentanoate + L-glutamate [RHEA:24801]
